Organism: Actinopolyspora mortivallis. Proteins placed by automatic annotation (unreviewed entries).

Sub-pathway: GMP from XMP (L-Gln route)
Step 1 of 1: GMP synthase (glutamine-hydrolyzing) (EC 6.3.5.2). Genes: guaA (CEP50_04950, A0A2T0H086)
  XMP + L-glutamine + ATP + H2O = GMP + L-glutamate + AMP + diphosphate + 2 H(+) [RHEA:11680]

Pathway: GMP biosynthesis (purine metabolism) in Actinopolyspora mortivallis.
